A KEGG organism pathway
Organism: Marilutibacter maris (Prokaryotes > Bacteria > other Gammaproteobacteria > Marilutibacter)
Derived from the reference map by orthology, which does not show that the pathway is active here.

## Genes
* C9I47_3141: beta-N-acetylhexosaminidase [K12373; EC 3.2.1.52]
* C9I47_2714: beta-mannosidase [K01192; EC 3.2.1.25]
* C9I47_2716: N(4)-(beta-N-acetylglucosaminyl)-L-asparaginase [K01444; EC 3.5.1.26]

Name of this pathway: Other glycan degradation - Marilutibacter maris
KEGG pathway lmb00511
Class: Metabolism > Glycan biosynthesis and metabolism
